extended VTC2 cycle

Organism: Zea mays P39
Source: MaizeGDB_E2P2_P39 E2P2 pathway table (computationally predicted pathway/genome database)

Reaction steps:
1. GDP-β-L-galactose + α-D-glucopyranose 1-phosphate => β-L-galactose 1-phosphate + GDP-α-D-glucose (EC 2.7.7.69; RXN4FS-13)
   enzyme: GDP-L-galactose/GDP-D-glucose: hexose 1-phosphate guanylyltransferase, encoded by Zm00040ab154360, Zm00040ab282080
   follows step 3
2. GDP-α-D-glucose => GDP-α-D-mannose (EC 5.1.3; RXN4FS-14)
   no enzyme is linked to this step in the database
3. GDP-α-D-mannose <=> GDP-β-L-galactose (EC 5.1.3.18; RXN-1882)
   enzyme: GDP-mannose 3,5-epimerase, encoded by Zm00040ab050980, Zm00040ab178670

Genes (4): Zm00040ab154360, Zm00040ab282080, Zm00040ab050980, Zm00040ab178670

Identifier: PWY4FS-13
Pathway class: Sugar Degradation
Linked pathways: β-L-galactose 1-phosphate -> L-ascorbate biosynthesis I (L-galactose pathway)
Evidence in the reference record: author statement, experimental
References: PMID 17485667, 17950389

Summary (from the reference record of this pathway):
Ascorbate (vitamin C) is an important antioxidant and an enzyme cofactor. Higher plants and higher animals (but not humans) can synthesize ascorbate. Plants provide the major dietary vitamin C source for humans. The plant ascorbate biosynthesis pathways have only been recently proposed. They differ from what was found in mammals. About the different routes of ascorbate biosynthesis in plants: The existence of alternative routes in plants and the contribution of each route to ascorbate biosynthesis in vivo have been under debate. Wheeler et al originally proposed a so called linear L-galactose pathway (see L-ascorbate biosynthesis I (L-galactose pathway)) that will require PMI (phosphomannose isomerase), PMM (phosphomannomutase) and VTC1 (GDP-D-mannose pyrophosphorylase) among the others [PMID 9620799]. The failure of detecting PMI activity in many plants in the past has prompted the search for alternative routes and the subsequent proposal of the L-gulose pathway (see L-ascorbate biosynthesis II (L-gulose pathway)) [PMID 12954627], VTC2 cycle (see VTC2 cycle) [PMID 17485667], and extended VTC2 cycle (depicted here) [PMID 17950389]. However, the recent detection of PMI activity in Arabidopsis, the lower ascorbate contents observed in a PMI silencing line of tobacco, and conversely the higher ascorbate contents obtained in a PMI over-expressing line, and the lower ascorbate levels in the Arabidopsis VTC1 mutants all argue in favor of the linear L-galactose pathway (reviewed in [PMID 18824398]). Another controversial is on VTC2/VTC5. Two activities of VTC2 have been reported, GDP-L-galactose phosphorylase and GDP-L-galactose: hexose-1-P guanylyltransferase. One study suggested the major activity of VTC2 being the guanylyltransferase activity [PMID 17485667], whereas another study suggested phosphorylase being the major activity of VTC2 [PMID 17462988]. The guanylyltransferase activity is critical for the VTC2 cycle and the extended VTC2 cycle. Nonetheless, both activities lead to the formation of L-galactose-1-P, an intermediate in the L-galactose pathway. Arabidopsis double mutants of VTC2/VTC5 are seedling lethal, which can be rescued by supplementation with L-galactose [PMID 17877701]. It demonstrates that the L-galactose pathway is a critical source of ascorbate, at least in Arabidopsis. The extended VTC2 cycle, includes an extra yet unidentified enzyme in comparison with the VTC2 cycle. The putative GDP-D-mannose 2"-epimerase catalyzes the reversible conversion of GDP-D-glucose to GDP-D-mannose. GDP-D-glucose, that can be formed by VTC2, strongly inhibits the GDP-D-mannose 3",5"-epimerase, another enzyme in the VTC2 cycle. Thus, the conversion of the "toxic" GDP-D-glucose by the extended VTC2 cycle puts the pathway in favor over the original VTC2 cycle (reviewed in [PMID 17950389]). In addition, the extended VTC2 cycle can make direct use of D-glucose-1-P which is derived from photosynthesis. The intermediate GDP-sugars in ascorbate biosynthesis are also substrates for cell wall polysaccharides and protein glycosylation.
